Glutathione biosynthesis in Paraburkholderia fynbosensis

Class: Sulfur metabolism. Proteins placed by automatic annotation (unreviewed entries).

Sub-pathway: glutathione from L-cysteine and L-glutamate
Step 1 of 2: glutamate--cysteine ligase (EC 6.3.2.2). Genes: gshA (LMG27177_02749, A0A6J5FYW2)
  L-cysteine + L-glutamate + ATP = gamma-L-glutamyl-L-cysteine + ADP + phosphate + H(+) [RHEA:13285]
Step 2 of 2: glutathione synthase (EC 6.3.2.3). Genes: gshB (LMG27177_05167, A0A6J5GJX3)
  gamma-L-glutamyl-L-cysteine + glycine + ATP = glutathione + ADP + phosphate + H(+) [RHEA:13557]
